Gut microbiome atlas model msp_0191: Inositol phosphate metabolism
Organism: unclassified Butyricimonas (metagenomic species pangenome msp_0191)
4 reactions.
The model file names no subsystems; reactions are grouped by the subsystem or pathway that their identifiers have in BiGG, VMH, KEGG or MetaCyc, so a group may be only a fragment of its pathway.

- H2O + Inositol 1-phosphate -> Phosphate + H+ + L-Inositol in the cytosol. myo-Inositol 1-phosphate phosphahydrolase (EC 3.1.3.25), no gene assigned.
- H2O + Inositol 4-phosphate -> Phosphate + H+ + L-Inositol in the cytosol. myo-Inositol 4-phosphate phosphahydrolase (EC 3.1.3.25), no gene assigned.
- H2O + Phytate -> Phosphate + H+ + Inositol 1,2,4,5,6-pentakisphosphate in the cytosol. myo-Inositol-hexakisphosphate 3-phosphohydrolase (EC 3.1.3.8, 3.1.3.62), no gene assigned.
- ATP + 1-Phosphatidyl-myo-inositol -> ADP + Phosphatidylinositol 4-phosphate in the cytosol. ATP:1-Phosphatidyl-1D-myo-inositol 4-phosphotransferase (EC 2.7.1.67), no gene assigned.